# Glycine, serine and threonine metabolism - Candidatus Malacoplasma girerdii
KEGG pathway mgj00260
Organism: Candidatus Malacoplasma girerdii (Prokaryotes > Bacteria > Mycoplasmatota > Malacoplasma)
The steps and any description are KEGG's general ones. This genome's genes are matched to them by orthology.
Only part of this genome's gene assignments is listed here.
Class: Metabolism > Amino acid metabolism

Reactions:
* L-Serine => Pyruvate. L-Serine <=> Pyruvate + Ammonia (R00220, EC 4.3.1.17). Catalysed by L-serine dehydratase: sdaA (MGM1_2560).
* 2-Phospho-D-glycerate <=> 3-Phospho-D-glycerate (R01518, EC 5.4.2.12). Catalysed by 2,3-bisphosphoglycerate-independent phosphoglycerate mutase: gpmI (MGM1_3410).
